DNA replication in Burkholderia territorii

Class: Genetic information processing. Proteins placed by automatic annotation (unreviewed entries).

Member: ribonucleoside-diphosphate reductase (EC 1.17.4.1). Genes: WT27_26875 (A0A104C6I2), WT27_26885 (A0A125ADQ3)
  a 2'-deoxyribonucleoside 5'-diphosphate + [thioredoxin]-disulfide + H2O = a ribonucleoside 5'-diphosphate + [thioredoxin]-dithiol [RHEA:23252]
